Cell wall organisation > cellulose > cellulose synthase complex (CSC) > CSC trafficking > regulatory protein (PATROL1)
Marchantia polymorpha, MapMan bin assignment (PLAZA 5.0)

Identifier: 21.1.1.3.2
Parent bin: Cell wall organisation > cellulose > cellulose synthase complex (CSC) > CSC trafficking

Genes assigned to this bin (1):
- Mapoly0125s0045
